Menaquinone biosynthesis in Candidatus Nitrosoglobus terrae TAO100

Genome GCF_002356115.1 (Gammaproteobacteria); 4 of 12 orthologous groups present.

- MenH, 2-succinyl-6-hydroxy-2,4-cyclohexadiene-1-carboxylate synthase (COG0596; EC 4.2.99.20): TAO_RS02900 (WP_096526537.1, 314 aa), TAO_RS03070 (WP_096527730.1, 254 aa), TAO_RS05065 (WP_096526907.1, 295 aa), TAO_RS06010 (WP_096527070.1, 253 aa)
  5-enolpyruvoyl-6-hydroxy-2-succinyl-cyclohex-3-ene-1-carboxylate = (1R,6R)-6-hydroxy-2-succinyl-cyclohexa-2,4-diene-1-carboxylate + pyruvate
- MenE/FadK, O-succinylbenzoic acid-CoA ligase (COG0318; EC 6.2.1.26): TAO_RS03200 (WP_096526590.1, 731 aa)
  2-succinylbenzoate + ATP + CoA = 2-succinylbenzoyl-CoA + AMP + diphosphate
- FadM, 1,4-dihydroxy-2-naphthoyl-CoA hydrolase (COG0824; EC 3.1.2.28): TAO_RS00490 (WP_096526130.1, 135 aa)
  1,4-dihydroxy-2-naphthoyl-CoA + H2O = 1,4-dihydroxy-2-naphthoate + CoA + H(+)
- MtnN, Futalosine hydrolase (COG0775; EC 3.2.2.26): TAO_RS06695 (WP_096527184.1, 253 aa)
  futalosine + H2O = dehypoxanthine futalosine + hypoxanthine
Not found in this genome: MenF (COG1169), MenD (COG1165), MenC (COG1441), MenB (COG0447), MenA (COG1575), MqnA (COG1427), Add (COG1816), MqnD (COG2107)
